AGORA2 Pseudoramibacter alactolyticus ATCC 23263: Propanoate metabolism
Organism: Pseudoramibacter alactolyticus ATCC 23263
10 reactions and 20 genes.
Reactions are grouped by the subsystem they have in other AGORA2 strains.

1. S Propane 1 2 diol dehydratase, EC 4.2.1.28
   (S)-propane-1,2-diol => H2O + Propanal  (cytoplasm)
   Genes: g.3589.peg.242 or g.3589.peg.462 or g.3589.peg.975

2. 2-Hydroxybutyrate:NAD+ Oxidoreductase, EC 1.1.1.27
   2-Hydroxybutyrate + NAD+ <=> 2-Oxobutanoate + H+ + NADH  (cytoplasm)
   Genes: g.3589.peg.2333

3. 2-Oxobutanoate formate lyase, EC 2.3.1.54
   2-Oxobutanoate + CoA => Formate + Propanoyl-CoA  (cytoplasm)
   Genes: g.3589.peg.123 or g.3589.peg.72 or g.3589.peg.187 or g.3589.peg.430

4. Phosphate acetyltransferase, EC 2.3.1.8
   phosphate + Propanoyl-CoA => CoA + Propanoyl phosphate  (cytoplasm)
   Genes: g.3589.peg.1196 or g.3589.peg.1573

5. Propionate kinase, EC 2.7.2.1
   ADP + Propanoyl phosphate <=> ATP + Propionate  (cytoplasm)
   Genes: g.3589.peg.1512

6. S 2 Methyl 3 oxopropanoyl CoA pyruvate carboxyltransferase
   (S)-methylmalonyl-CoA(5-) + Pyruvate <=> Oxaloacetate + Propanoyl-CoA  (cytoplasm)
   Genes: g.3589.peg.831

7. Malonyl CoA pyruvate carboxytransferase
   Malonyl-CoA + Pyruvate <=> Acetyl-CoA + Oxaloacetate  (cytoplasm)
   Genes: g.3589.peg.831

8. Acetoacetyl Coenzyme A:Acetate Coa-Transferase, EC 6.2.1.16
   Acetoacetate + ATP + CoA => Acetoacetyl-CoA + AMP + Diphosphate  (cytoplasm)
   Genes: unknown gene and (g.3589.peg.1575 or g.3589.peg.2169 or g.3589.peg.103 or g.3589.peg.2012 or g.3589.peg.2372 or g.3589.peg.2494)

9. (S)-Methylmalonyl-CoA hydrolase
   H2O + (S)-methylmalonyl-CoA(5-) <=> Methylmalonate + CoA + H+  (cytoplasm)
   Genes: g.3589.peg.773

10. 3-Oxopropanoate:NADP+ oxidoreductase (decarboxylating, CoA-acetylating)
   CoA + 3-oxopropanoate + NADP+ <=> H+ + Malonyl-CoA + NADPH  (cytoplasm)
   Genes: g.3589.peg.966

Genes: g.3589.peg.242, g.3589.peg.462, g.3589.peg.975, g.3589.peg.2333, g.3589.peg.1575, g.3589.peg.2169, g.3589.peg.103, g.3589.peg.2012, g.3589.peg.2372, g.3589.peg.2494, g.3589.peg.831, g.3589.peg.773, g.3589.peg.966, g.3589.peg.123, g.3589.peg.72, g.3589.peg.187, g.3589.peg.430, g.3589.peg.1512, g.3589.peg.1196, g.3589.peg.1573